One subsystem of AGORA2 Bacillus subtilis subsp spizizenii ATCC 6633, a genome-scale metabolic model of Bacillus subtilis subsp spizizenii ATCC 6633, version 2.01: 5 reactions and 5 genes.

- Dimethylallyl diphosphate + Isopentenyl diphosphate -> Geranyl diphosphate + Diphosphate in the cytosol. Dimethylallyltranstransferase (EC 2.5.1.1), encoded by BSU6633_RS00500 and unknown genes. Rhea 22411; KEGG R01658; MetaNetX MNXR97512.
- Geranyl diphosphate + Isopentenyl diphosphate -> Farnesyl diphosphate + Diphosphate in the cytosol. Geranyltranstransferase (EC 2.5.1.10), encoded by unknown genes and BSU6633_RS00500. Rhea 19364; KEGG R02003; MetaNetX MNXR99634.
- 2 Farnesyl diphosphate -> Dehydrosqualene + 2 Diphosphate in the cytosol. farnesyl-diphosphate:farnesyl-diphosphate farnesyltransferase (4,4-diapophytoene forming), encoded by BSU6633_RS04930. MetaNetX MNXR67183.
- Farnesyl diphosphate + Isopentenyl diphosphate -> 2-trans,6-trans,10-trans-geranylgeranyl diphosphate(3-) + Diphosphate in the cytosol. Farnesyltranstransferase (EC 2.5.1.29), encoded by BSU6633_RS02580 or BSU6633_RS02590. MetaNetX MNXR55435.
- Farnesyl diphosphate + Isopentenyl diphosphate -> Diphosphate + trans,trans,cis-Geranylgeranyl diphosphate in the cytosol. Farnesyltranstransferase (Trans, Trans, Cis-Geranylgeranyl Diphosphate-Generating) (EC 2.5.1.-), encoded by BSU6633_RS12905. MetaNetX MNXR99666.

Subsystem: Cholesterol metabolism